9541 (GEMsforTrophicLevels): O-glycan metabolism
Organism: Macaca fascicularis
16 reactions and 29 genes.

1. HMR_7175, EC 2.4.1.148
   core 3 + UDP-N-acetylglucosamine -> core 4 + H+ + UDP  (Golgi apparatus)
   Genes: GCNT3

2. HMR 7197 (HMR_7197)
   [protein] + serine -> [protein]-L-serine + H2O  (cytosol)

3. HMR_7436, EC 2.4.1.41
   [protein]-L-serine + UDP-N-acetyl-D-galactosamine -> H+ + Tn-antigen + UDP  (Golgi apparatus)
   Genes: GALNT9 or GALNT1 or GALNT14 or GALNTL6 or GALNT6 or GALNT10 or GALNT5 or GALNT8 or GALNT16 or GALNT12 or GALNT15 or GALNT7 or GALNT18 or GALNT13 or GALNT2 or GALNT17 or GALNTL5 or GALNT11 or GALNT3

4. Beta-1, 3-Galactosyl-O-Glycosyl-Glycoprotein Beta-1, 6-N-Acetylglucosaminyltransferase (HMR_7180), EC 2.4.1.102
   Tn-antigen + UDP-N-acetylglucosamine -> G00031 + H+ + UDP  (Golgi apparatus)
   Genes: GCNT4 or GCNT1 or GCNT3

5. HMR 7181 (HMR_7181), EC 2.4.1.-
   G00031 + UDP-galactose -> G00032 + H+ + UDP  (Golgi apparatus)
   Genes: B4GALT5

6. HMR_7183, EC 2.4.99.3
   CMP-N-acetylneuraminate + Tn-antigen -> CMP + H+ + sialyl-Tn antigen  (Golgi apparatus)
   Genes: ST6GALNAC1

7. HMR_7438, EC 2.4.1.122
   Tn-antigen + UDP-galactose -> H+ + T-antigen + UDP  (Golgi apparatus)
   Genes: C1GALT1C1 or C1GALT1

8. HMR_7171, EC 2.4.99.4
   CMP-N-acetylneuraminate + T-antigen -> CMP + H+ + sialyl-T antigen  (Golgi apparatus)
   Genes: ST3GAL2 or ST3GAL1 or ST3GAL4

9. HMR_7172, EC 2.4.99.3
   CMP-N-acetylneuraminate + sialyl-T antigen -> CMP + disialyl-T antigen + H+  (Golgi apparatus)
   Genes: ST6GALNAC1

10. HMR_7440, EC 2.4.1.102
   T-antigen + UDP-N-acetylglucosamine -> core 2 + H+ + UDP  (Golgi apparatus)
   Genes: GCNT4 or GCNT1 or GCNT3

11. HMR_8256
   Tn-antigen + UDP-N-acetyl-D-galactosamine -> core 5 + H+ + UDP  (Golgi apparatus)

12. HMR_8257
   Tn-antigen + UDP-N-acetylglucosamine -> core 6 + H+ + UDP  (Golgi apparatus)
   Genes: GCNT1

13. HMR_8258
   core 6 + UDP-galactose -> F1alpha + H+ + UDP  (Golgi apparatus)

14. HMR_8260
   Tn-antigen + UDP-N-acetyl-D-galactosamine -> core 7 + H+ + UDP  (Golgi apparatus)

15. HMR_8261
   Tn-antigen + UDP-galactose -> core 8 + H+ + UDP  (Golgi apparatus)

16. Galnac Transferase, Golgi Apparatus (GALNTg), EC 2.4.1.41
   UDP-N-acetyl-D-galactosamine + Protein-Linked Serine Or Threonine Residue (O-Glycosylation Site) -> H+ + Tn-antigen + UDP  (Golgi apparatus)
   Genes: GALNT9 or GALNT1 or GALNT14 or GALNT6 or GALNT10 or GALNT5 or GALNT8 or GALNT12 or GALNT15 or GALNT7 or GALNT13 or GALNT2 or GALNT11 or GALNT3
   Evidence: PMID 10767557, 12417297, 12507512, 12634319, 15147861, 9765313

Genes: ST3GAL2, ST3GAL1, ST3GAL4, ST6GALNAC1, GCNT3, GCNT4, GCNT1, B4GALT5, GALNT9, GALNT1, GALNT14, GALNTL6, GALNT6, GALNT10, GALNT5, GALNT8, GALNT16, GALNT12, GALNT15, GALNT7, GALNT18, GALNT13, GALNT2, GALNT17, GALNTL5, GALNT11, GALNT3, C1GALT1C1, C1GALT1